Pathway: Glycerophospholipid metabolism - Companilactobacillus alimentarius
KEGG pathway lali00564
Organism: Companilactobacillus alimentarius (Prokaryotes > Bacteria > Bacilli > Companilactobacillus)
Projected from a reference pathway through KEGG orthologs, so not all of it need apply to this organism.
Class: Metabolism > Lipid metabolism

[Reactions]
* Phosphatidate => CDP-diacylglycerol. CTP + Phosphatidate <=> Diphosphate + CDP-diacylglycerol (R01799, EC 2.7.7.41). Catalysed by phosphatidate cytidylyltransferase: LA20249_03825.
* 1,2-Diacyl-sn-glycerol => Phosphatidate. ATP + 1,2-Diacyl-sn-glycerol <=> ADP + Phosphatidate (R02240, EC 2.7.1.107). Catalysed by diacylglycerol kinase (ATP): LA20249_05835.
* sn-Glycero-3-phosphocholine => sn-Glycerol 3-phosphate + Choline. sn-Glycero-3-phosphocholine + H2O <=> Choline + sn-Glycerol 3-phosphate (R01030, EC 3.1.4.46). Catalysed by glycerophosphoryl diester phosphodiesterase: LA20249_00195, LA20249_00600, LA20249_07065, LA20249_07680.
* 1-Acyl-sn-glycerol 3-phosphate => Phosphatidate. Phosphatidate + CoA <=> 1-Acyl-sn-glycerol 3-phosphate + Acyl-CoA (R02241, EC 2.3.1.51). Catalysed by 1-acyl-sn-glycerol-3-phosphate acyltransferase: LA20249_03865.
* sn-Glycerol 3-phosphate <=> Glycerone phosphate. sn-Glycerol 3-phosphate + FAD <=> Glycerone phosphate + FADH2 (R00848, EC 1.1.5.3). Catalysed by glycerol-3-phosphate dehydrogenase: LA20249_06300.
* sn-Glycerol 3-phosphate => 1-Acyl-sn-glycerol 3-phosphate. Acyl phosphate + sn-Glycerol 3-phosphate <=> 1-Acyl-sn-glycerol 3-phosphate + Orthophosphate (R12241, EC 2.3.1.275). Catalysed by acyl phosphate:glycerol-3-phosphate acyltransferase: LA20249_02525.
* sn-Glycero-3-phosphoethanolamine => Ethanolamine + sn-Glycerol 3-phosphate. sn-Glycero-3-phosphoethanolamine + H2O <=> Ethanolamine + sn-Glycerol 3-phosphate (R01470, EC 3.1.4.46). Catalysed by glycerophosphoryl diester phosphodiesterase: LA20249_00195, LA20249_00600, LA20249_07065, LA20249_07680.
* CDP-diacylglycerol => Phosphatidylglycerophosphate. CDP-diacylglycerol + sn-Glycerol 3-phosphate <=> CMP + Phosphatidylglycerophosphate (R01801, EC 2.7.8.5). Catalysed by CDP-diacylglycerol---glycerol-3-phosphate 3-phosphatidyltransferase: LA20249_05120.
* Phosphatidylglycerophosphate => Phosphatidylglycerol. Phosphatidylglycerophosphate + H2O <=> Phosphatidylglycerol + Orthophosphate (R02029, EC 3.1.3.27). Catalysed by phosphatidylglycerophosphatase: LA20249_04330.
* Phosphatidylglycerol => Cardiolipin. 2 Phosphatidylglycerol <=> Cardiolipin + Glycerol (R07390, EC 2.7.8.-). Catalysed by cardiolipin synthase A/B: LA20249_07125.
